DTTP biosynthesis in Ciceribacter ferrooxidans

Class: Pyrimidine metabolism. Proteins placed by automatic annotation (unreviewed entries).

Member: thymidylate synthase (EC 2.1.1.45). Genes: thyA (EUU22_13865, A0A4Q2T4Y0)
  dUMP + (6R)-5,10-methylene-5,6,7,8-tetrahydrofolate = 7,8-dihydrofolate + dTMP [RHEA:12104]
